Organism: Enterocloster lavalensis. Proteins placed by automatic annotation (unreviewed entries).

Sub-pathway: AMP from ADP
Step 1 of 1: adenylate kinase (EC 2.7.4.3). Genes: adk (SAMN05216313_11877, A0A1I0I146)
  AMP + ATP = 2 ADP [RHEA:12973]

Sub-pathway: AMP from adenine
Step 1 of 1: adenine phosphoribosyltransferase (EC 2.4.2.7). Genes: apt (SAMN05216313_107149, A0A1I0F0M4)
  AMP + diphosphate = 5-phospho-alpha-D-ribose 1-diphosphate + adenine [RHEA:16609]

Pathway: AMP biosynthesis via salvage pathway (purine metabolism) in Enterocloster lavalensis.
